Proline biosynthesis in Rhodoplanes Z2-YC6860

Genome GCF_001579845.1 (Alphaproteobacteria); 4 of 4 orthologous groups present.

- ProB, Glutamate 5-kinase (COG0263; EC 2.7.2.11): RHPLAN_RS02920 (WP_068013668.1, 380 aa)
  L-glutamate + ATP = L-glutamyl 5-phosphate + ADP
- ProA, Gamma-glutamyl phosphate reductase (COG0014; EC 1.2.1.41): RHPLAN_RS02830 (WP_237180250.1, 413 aa)
  L-glutamate 5-semialdehyde + phosphate + NADP(+) = L-glutamyl 5-phosphate + NADPH + H(+)
- ProC, Pyrroline-5-carboxylate reductase (COG0345; EC 1.5.1.2): RHPLAN_RS07945 (WP_068015712.1, 278 aa)
  (1) L-proline + NAD(+) = (S)-1-pyrroline-5-carboxylate + NADH + 2 H(+). (2) L-proline + NADP(+) = (S)-1-pyrroline-5-carboxylate + NADPH + 2 H(+)
- OCDMu, Ornithine cyclodeaminase (COG2423; EC 4.3.1.12): RHPLAN_RS01860 (WP_068013337.1, 317 aa), RHPLAN_RS04145 (WP_068014105.1, 366 aa), RHPLAN_RS05335 (WP_068014516.1, 328 aa), RHPLAN_RS11160 (WP_068017351.1, 324 aa), RHPLAN_RS14455 (WP_068019084.1, 352 aa), RHPLAN_RS22755 (WP_198164447.1, 335 aa)
  L-ornithine = L-proline + NH4(+)
